One subsystem of Flavobacterium_frigidarium_S12_bc09_testmultiplegenomes (TheMEMOLab/SalmonMicrobialGenomeAtlas_SMGA), a genome-scale metabolic model of Flavobacterium frigidarium: 69 reactions and 100 genes.

- ATP + H2O → ADP + H+ + phosphate in the cytosol. Demand for ATP, Cytosolic, no gene assigned.
- → DNA replication in the cytosol. DNA replication, encoded by Flavobacterium_frigidarium_S12_bc09__testmultiplegenomes.RAST.CDS.1488 or ((Flavobacterium_frigidarium_S12_bc09__testmultiplegenomes.RAST.CDS.1466 or Flavobacterium_frigidarium_S12_bc09__testmultiplegenomes.RAST.CDS.1468) and (Flavobacterium_frigidarium_S12_bc09__testmultiplegenomes.RAST.CDS.1722 or Flavobacterium_frigidarium_S12_bc09__testmultiplegenomes.RAST.CDS.302 or Flavobacterium_frigidarium_S12_bc09__testmultiplegenomes.RAST.CDS.2004 or Flavobacterium_frigidarium_S12_bc09__testmultiplegenomes.RAST.CDS.3153) and Flavobacterium_frigidarium_S12_bc09__testmultiplegenomes.RAST.CDS.734 and Flavobacterium_frigidarium_S12_bc09__testmultiplegenomes.RAST.CDS.3006 and Flavobacterium_frigidarium_S12_bc09__testmultiplegenomes.RAST.CDS.1553 and Flavobacterium_frigidarium_S12_bc09__testmultiplegenomes.RAST.CDS.3219 and Flavobacterium_frigidarium_S12_bc09__testmultiplegenomes.RAST.CDS.1087 and Flavobacterium_frigidarium_S12_bc09__testmultiplegenomes.RAST.CDS.558 and Flavobacterium_frigidarium_S12_bc09__testmultiplegenomes.RAST.CDS.164 and Flavobacterium_frigidarium_S12_bc09__testmultiplegenomes.RAST.CDS.3018 and Flavobacterium_frigidarium_S12_bc09__testmultiplegenomes.RAST.CDS.2085 and Flavobacterium_frigidarium_S12_bc09__testmultiplegenomes.RAST.CDS.673) or (Flavobacterium_frigidarium_S12_bc09__testmultiplegenomes.RAST.CDS.515 or Flavobacterium_frigidarium_S12_bc09__testmultiplegenomes.RAST.CDS.1233).
- → Protein biosynthesis in the cytosol. Protein biosynthesis, encoded by (Flavobacterium_frigidarium_S12_bc09__testmultiplegenomes.RAST.CDS.2698 and Flavobacterium_frigidarium_S12_bc09__testmultiplegenomes.RAST.CDS.2326 and Flavobacterium_frigidarium_S12_bc09__testmultiplegenomes.RAST.CDS.2706 and Flavobacterium_frigidarium_S12_bc09__testmultiplegenomes.RAST.CDS.2701 and Flavobacterium_frigidarium_S12_bc09__testmultiplegenomes.RAST.CDS.2693 and Flavobacterium_frigidarium_S12_bc09__testmultiplegenomes.RAST.CDS.2692 and Flavobacterium_frigidarium_S12_bc09__testmultiplegenomes.RAST.CDS.542 and Flavobacterium_frigidarium_S12_bc09__testmultiplegenomes.RAST.CDS.2699 and Flavobacterium_frigidarium_S12_bc09__testmultiplegenomes.RAST.CDS.1089 and Flavobacterium_frigidarium_S12_bc09__testmultiplegenomes.RAST.CDS.2678 and Flavobacterium_frigidarium_S12_bc09__testmultiplegenomes.RAST.CDS.356 and Flavobacterium_frigidarium_S12_bc09__testmultiplegenomes.RAST.CDS.835 and Flavobacterium_frigidarium_S12_bc09__testmultiplegenomes.RAST.CDS.2705 and Flavobacterium_frigidarium_S12_bc09__testmultiplegenomes.RAST.CDS.1450 and Flavobacterium_frigidarium_S12_bc09__testmultiplegenomes.RAST.CDS.739 and Flavobacterium_frigidarium_S12_bc09__testmultiplegenomes.RAST.CDS.738 and Flavobacterium_frigidarium_S12_bc09__testmultiplegenomes.RAST.CDS.2491 and Flavobacterium_frigidarium_S12_bc09__testmultiplegenomes.RAST.CDS.2683 and Flavobacterium_frigidarium_S12_bc09__testmultiplegenomes.RAST.CDS.3256 and Flavobacterium_frigidarium_S12_bc09__testmultiplegenomes.RAST.CDS.3085 and Flavobacterium_frigidarium_S12_bc09__testmultiplegenomes.RAST.CDS.2708 and Flavobacterium_frigidarium_S12_bc09__testmultiplegenomes.RAST.CDS.2500 and Flavobacterium_frigidarium_S12_bc09__testmultiplegenomes.RAST.CDS.3034 and Flavobacterium_frigidarium_S12_bc09__testmultiplegenomes.RAST.CDS.836 and Flavobacterium_frigidarium_S12_bc09__testmultiplegenomes.RAST.CDS.2520 and Flavobacterium_frigidarium_S12_bc09__testmultiplegenomes.RAST.CDS.2680 and Flavobacterium_frigidarium_S12_bc09__testmultiplegenomes.RAST.CDS.2696 and Flavobacterium_frigidarium_S12_bc09__testmultiplegenomes.RAST.CDS.1090 and Flavobacterium_frigidarium_S12_bc09__testmultiplegenomes.RAST.CDS.2695 and Flavobacterium_frigidarium_S12_bc09__testmultiplegenomes.RAST.CDS.178 and Flavobacterium_frigidarium_S12_bc09__testmultiplegenomes.RAST.CDS.3147 and Flavobacterium_frigidarium_S12_bc09__testmultiplegenomes.RAST.CDS.71 and Flavobacterium_frigidarium_S12_bc09__testmultiplegenomes.RAST.CDS.2690 and Flavobacterium_frigidarium_S12_bc09__testmultiplegenomes.RAST.CDS.3140 and Flavobacterium_frigidarium_S12_bc09__testmultiplegenomes.RAST.CDS.2691 and Flavobacterium_frigidarium_S12_bc09__testmultiplegenomes.RAST.CDS.355 and Flavobacterium_frigidarium_S12_bc09__testmultiplegenomes.RAST.CDS.2416 and Flavobacterium_frigidarium_S12_bc09__testmultiplegenomes.RAST.CDS.229 and Flavobacterium_frigidarium_S12_bc09__testmultiplegenomes.RAST.CDS.2686 and Flavobacterium_frigidarium_S12_bc09__testmultiplegenomes.RAST.CDS.636 and Flavobacterium_frigidarium_S12_bc09__testmultiplegenomes.RAST.CDS.3227 and Flavobacterium_frigidarium_S12_bc09__testmultiplegenomes.RAST.CDS.212 and Flavobacterium_frigidarium_S12_bc09__testmultiplegenomes.RAST.CDS.2703 and Flavobacterium_frigidarium_S12_bc09__testmultiplegenomes.RAST.CDS.2689 and Flavobacterium_frigidarium_S12_bc09__testmultiplegenomes.RAST.CDS.637 and Flavobacterium_frigidarium_S12_bc09__testmultiplegenomes.RAST.CDS.2590 and Flavobacterium_frigidarium_S12_bc09__testmultiplegenomes.RAST.CDS.2702 and Flavobacterium_frigidarium_S12_bc09__testmultiplegenomes.RAST.CDS.1091 and Flavobacterium_frigidarium_S12_bc09__testmultiplegenomes.RAST.CDS.309 and Flavobacterium_frigidarium_S12_bc09__testmultiplegenomes.RAST.CDS.2704 and Flavobacterium_frigidarium_S12_bc09__testmultiplegenomes.RAST.CDS.241 and Flavobacterium_frigidarium_S12_bc09__testmultiplegenomes.RAST.CDS.46 and Flavobacterium_frigidarium_S12_bc09__testmultiplegenomes.RAST.CDS.308 and Flavobacterium_frigidarium_S12_bc09__testmultiplegenomes.RAST.CDS.628 and Flavobacterium_frigidarium_S12_bc09__testmultiplegenomes.RAST.CDS.2688 and Flavobacterium_frigidarium_S12_bc09__testmultiplegenomes.RAST.CDS.2709 and Flavobacterium_frigidarium_S12_bc09__testmultiplegenomes.RAST.CDS.2574 and Flavobacterium_frigidarium_S12_bc09__testmultiplegenomes.RAST.CDS.741 and Flavobacterium_frigidarium_S12_bc09__testmultiplegenomes.RAST.CDS.2687 and Flavobacterium_frigidarium_S12_bc09__testmultiplegenomes.RAST.CDS.354 and Flavobacterium_frigidarium_S12_bc09__testmultiplegenomes.RAST.CDS.2700 and Flavobacterium_frigidarium_S12_bc09__testmultiplegenomes.RAST.CDS.584 and Flavobacterium_frigidarium_S12_bc09__testmultiplegenomes.RAST.CDS.2694 and Flavobacterium_frigidarium_S12_bc09__testmultiplegenomes.RAST.CDS.765 and Flavobacterium_frigidarium_S12_bc09__testmultiplegenomes.RAST.CDS.683 and Flavobacterium_frigidarium_S12_bc09__testmultiplegenomes.RAST.CDS.2682 and Flavobacterium_frigidarium_S12_bc09__testmultiplegenomes.RAST.CDS.2697 and Flavobacterium_frigidarium_S12_bc09__testmultiplegenomes.RAST.CDS.2681 and Flavobacterium_frigidarium_S12_bc09__testmultiplegenomes.RAST.CDS.2411) or Flavobacterium_frigidarium_S12_bc09__testmultiplegenomes.RAST.CDS.2130 or Flavobacterium_frigidarium_S12_bc09__testmultiplegenomes.RAST.CDS.3105 or Flavobacterium_frigidarium_S12_bc09__testmultiplegenomes.RAST.CDS.635 or Flavobacterium_frigidarium_S12_bc09__testmultiplegenomes.RAST.CDS.638.
- → RNA transcription in the cytosol. RNA transcription, encoded by Flavobacterium_frigidarium_S12_bc09__testmultiplegenomes.RAST.CDS.97 and Flavobacterium_frigidarium_S12_bc09__testmultiplegenomes.RAST.CDS.2679 and (Flavobacterium_frigidarium_S12_bc09__testmultiplegenomes.RAST.CDS.640 or Flavobacterium_frigidarium_S12_bc09__testmultiplegenomes.RAST.CDS.639) and Flavobacterium_frigidarium_S12_bc09__testmultiplegenomes.RAST.CDS.365 and (Flavobacterium_frigidarium_S12_bc09__testmultiplegenomes.RAST.CDS.639 or Flavobacterium_frigidarium_S12_bc09__testmultiplegenomes.RAST.CDS.640) and Flavobacterium_frigidarium_S12_bc09__testmultiplegenomes.RAST.CDS.540 and Flavobacterium_frigidarium_S12_bc09__testmultiplegenomes.RAST.CDS.2280 and Flavobacterium_frigidarium_S12_bc09__testmultiplegenomes.RAST.CDS.3212.
Boundary reactions, cytosol, leaves the system: 5-deoxyribose; KDO(2)-lipid IV(A) with laurate.
Boundary reactions, extracellular space, both ways: 1,2-Diacyl-sn-glycerol (dioctadecanoyl, n-C18:0); 2-Hydroxyphenylacetate; Acetate; Acetaldehyde; Adenosylcobalamin; D-Alanyl-D-alanine; L-arginine; Arsenobetaine; L-aspartate; Biotin; benzoate; Benzamide; calcium(2+); Cob(I)alamin; Cadmium; L-cysteinylglycine; Choline; Chloride; Carbon dioxide; Co2+; Cu2+; laurate; Ethanol; Fe2+; Fe3+; glycolaldehyde; L-glutamate; glycine betaine; Glycerol; proton; Water; Hexadecanoate (n-C16:0); Hg2+; L-isoleucine; potassium; D-lactate; magnesium; Mn2+; Sodium; Nicotinate; Ammonium; NMN; Nitrite; Nitrate; O2; Lead; L-phenylalanine; Protoheme; hydrogenphosphate; Diphosphate; Pyridoxal; Riboflavin; Siroheme; sulfate; Spermidine; Succinate; Thiamin; L-tryptophan; L-valine; xanthosine; aldehydo-D-xylose; Zinc.
Boundary reactions, cytosol, both ways: Produced biomass.

Subsystem: Exchange/demand reaction